One subsystem of AGORA2 Yersinia frederiksenii ATCC 33641, a genome-scale metabolic model of Yersinia frederiksenii ATCC 33641, version 2.01: 37 reactions and 27 genes.

reaction | equation | compartment | EC | gene rule | PMID
R07384 | CMP + 2 H+ + Plasmenylethanolamine ⇌ 1-Alkenyl-2-acylglycerol + CDP-ethanolamine(1-) | cytosol | - | g.1009.peg.1896 | -
Ethanolamine ammonia-lyase | Ethanolamine → Acetaldehyde + Ammonium | cytosol | 4.3.1.7 | g.1009.peg.1251 or g.1009.peg.1443 or g.1009.peg.2542 | -
Ethanolamine phosphorylase | Ethanolamine + phosphate → (2-Aminoethyl)phosphonate + Hydrogen peroxide | cytosol | 4.99.1.- | g.1009.peg.209 or g.1009.peg.772 | -
glucosamine-1-phosphate N-acetyltransferase | Acetyl-CoA + D-Glucosamine 1-phosphate → N-Acetyl-D-glucosamine 1-phosphate + CoA + H+ | cytosol | 2.3.1.157 | 349966.5.1300_5_4.peg | -
glutamine synthetase (uaaAgld) | ATP + Ammonium + Undecaprenyl-diphospho-N-acetylmuramoyl-(N-acetylglucosamine)-L-alanyl-D-glutamyl-L-lysyl-D-alanyl-D-alanine → ADP + H+ + phosphate + Undecaprenyl-diphospho-N-acetylmuramoyl-(N-acetylglucosamine)-L-alanyl-D-glutaminyl-L-lysyl-D-alanyl-D-alanine | cytosol | 6.3.1.2 | g.1009.peg.3561 | -
Hexadecanoyl(palmitoyl)-glycerol-3-phosphate O-acyltransferase | Glycerol 3-phosphate + fa6coa,Iso-C16:0 CoA Isohexadecanoyl-CoA ⇌ 1-hexadecanoyl-sn-glycerol 3-phosphate + CoA | cytosol | - | g.1009.peg.2236 or (g.1009.peg.545 and g.1009.peg.1355) | -
phosphoglucosamine mutase | D-Glucosamine 1-phosphate ⇌ D-Glucosamine 6-phosphate | cytosol | 5.4.2.10 | 349966.5.1016_3.peg | -
Stearoyl-glycerol-3-phosphate O-acyltransferase | Glycerol 3-phosphate + Stearoyl-CoA (n-C18:0CoA) → 1-octadecanoyl-sn-glycerol 3-phosphate + CoA | cytosol | - | g.1009.peg.2236 or (g.1009.peg.545 and g.1009.peg.1355) | -
Tetradecanoyl-CoA(myristoyl)-glycerol-3-phosphate O-acyltransferase | Glycerol 3-phosphate + Tetradecanoyl-CoA (n-C14:0CoA) ⇌ 1-tetradecanoyl-sn-glycerol 3-phosphate + CoA | cytosol | - | g.1009.peg.2236 or (g.1009.peg.545 and g.1009.peg.1355) | -
dTDP-4-amino-4,6-dideoxy-D-glucose transaminase | dTDP-4-dehydro-6-deoxy-alpha-D-glucose(2-) + L-glutamate → 2-Oxoglutarate + dTDP-4-amino-4,6-dideoxy-D-galactose | cytosol | 2.6.1.59 | g.1009.peg.2328 | -
dTDP-4-amino-4,6-dideoxy-D-glucose acetyltransferase | Acetyl-CoA + dTDP-4-amino-4,6-dideoxy-D-galactose → CoA + dTDP-4-acetamido-4,6-dideoxy-D-galactose + H+ | cytosol | 2.3.1.210 | g.1009.peg.2718 | -
DTDP-4-Dehydrorhamnose 3, 5-Epimerase | dTDP-4-dehydro-6-deoxy-alpha-D-glucose(2-) → dTDP-4-dehydro-6-deoxy-L-mannose(2-) | cytosol | 5.1.3.13 | - | -
myristoyl-lipoteichoic acid synthesis (n=24), linked, N-acetylglucosamine substituted | Myristoyllipoteichoic acid (n=24), linked, unsubstituted + 24 UDP-N-acetyl-alpha-D-glucosamine(2-) ⇌ 24 H+ + Myristoyllipoteichoic acid (n=24), linked, N-acetyl-D-glucosamine + 24 UDP | cytosol | 2.7.8.- | g.1009.peg.2038 or g.1009.peg.843 | -
palmitoyl-lipoteichoic acid synthesis (n=24), linked, N-acetylglucosamine substituted | Palmitoyllipoteichoic acid (n=24), linked, unsubstituted + 24 UDP-N-acetyl-alpha-D-glucosamine(2-) ⇌ 24 H+ + Palmitoyllipoteichoic acid (n=24), linked, N-acetyl-D-glucosamine + 24 UDP | cytosol | 2.7.8.- | g.1009.peg.843 or g.1009.peg.2038 | -
stearoyl-lipoteichoic acid synthesis (n=24), linked, N-acetylglucosamine substituted | Stearoyllipoteichoic acid (n=24), linked, unsubstituted + 24 UDP-N-acetyl-alpha-D-glucosamine(2-) ⇌ 24 H+ + Stearoyllipoteichoic acid (n=24), linked, N-acetyl-D-glucosamine + 24 UDP | cytosol | 2.7.8.- | g.1009.peg.843 or g.1009.peg.2038 | -
anteisopentadecanoyl-lipoteichoic acid synthesis (n=24), linked, N-acetylglucosamine substituted | Anteisopentadecanoyllipoteichoic acid (n=24), linked, unsubstituted + 24 UDP-N-acetyl-alpha-D-glucosamine(2-) ⇌ Anteisopentadecanoyllipoteichoic acid (n=24), linked, N-acetyl-D-glucosamine + 24 H+ + 24 UDP | cytosol | 2.7.8.- | g.1009.peg.2038 or g.1009.peg.843 | -
anteisoheptadecanoyl-lipoteichoic acid synthesis (n=24), linked, N-acetylglucosamine substituted | Anteisoheptadecanoyllipoteichoic acid (n=24), linked, unsubstituted + 24 UDP-N-acetyl-alpha-D-glucosamine(2-) ⇌ Anteisoheptadecanoyllipoteichoic acid (n=24), linked, N-acetyl-D-glucosamine + 24 H+ + 24 UDP | cytosol | 2.7.8.- | g.1009.peg.843 or g.1009.peg.2038 | -
isotetradecanoyl-lipoteichoic acid synthesis (n=24), linked, N-acetylglucosamine substituted | Isotetradecanoyllipoteichoic acid (n=24), linked, unsubstituted + 24 UDP-N-acetyl-alpha-D-glucosamine(2-) ⇌ 24 H+ + Isotetradecanoyllipoteichoic acid (n=24), linked, N-acetyl-D-glucosamine + 24 UDP | cytosol | 2.7.8.- | g.1009.peg.843 or g.1009.peg.2038 | -
isopentadecanoyl-lipoteichoic acid synthesis (n=24), linked, N-acetylglucosamine substituted | Isopentadecanoyllipoteichoic acid (n=24), linked, unsubstituted + 24 UDP-N-acetyl-alpha-D-glucosamine(2-) ⇌ 24 H+ + Isopentadecanoyllipoteichoic acid (n=24), linked, N-acetyl-D-glucosamine + 24 UDP | cytosol | 2.7.8.- | g.1009.peg.2038 or g.1009.peg.843 | -
isohexadecanoyl-lipoteichoic acid synthesis (n=24), linked, N-acetylglucosamine substituted | Isohexadecanoyllipoteichoic acid (n=24), linked, unsubstituted + 24 UDP-N-acetyl-alpha-D-glucosamine(2-) ⇌ 24 H+ + Isohexadecanoyllipoteichoic acid (n=24), linked, N-acetyl-D-glucosamine + 24 UDP | cytosol | 2.7.8.- | g.1009.peg.2038 or g.1009.peg.843 | -
isoheptadecanoyl-lipoteichoic acid synthesis (n=24), linked, N-acetylglucosamine substituted | Isoheptadecanoyllipoteichoic acid (n=24), linked, unsubstituted + 24 UDP-N-acetyl-alpha-D-glucosamine(2-) ⇌ 24 H+ + Isoheptadecanoyllipoteichoic acid (n=24), linked, N-acetyl-D-glucosamine + 24 UDP | cytosol | 2.7.8.- | g.1009.peg.843 or g.1009.peg.2038 | -
UDP-N-acetylenolpyruvoylglucosamine reductase | H+ + NADPH + UDP-N-acetyl-3-O-(1-carboxyvinyl)-D-glucosamine → NADP+ + UDP-N-acetylmuramate | cytosol | 1.1.1.158 | g.1009.peg.3160 | -
UDP-N-acetylmuramoyl-L-alanine synthetase | L-alanine + ATP + UDP-N-acetylmuramate → ADP + H+ + phosphate + UDP-N-acetylmuramoyl-L-alanine | cytosol | 6.3.2.8 | g.1009.peg.1662 | -
UDP-N-acetylmuramoyl-L-alanyl-D-glutamate synthetase | ATP + D-Glutamate + UDP-N-acetylmuramoyl-L-alanine → ADP + H+ + phosphate + UDP-N-acetylmuramoyl-L-alanyl-D-glutamate | cytosol | 6.3.2.9 | g.1009.peg.1761 | -
UDP-N-acetylmuramoyl-L-alanyl-D-glutamyl-meso-2,6-diaminopimelate synthetase | meso-2,6-Diaminoheptanedioate + ATP + UDP-N-acetylmuramoyl-L-alanyl-D-glutamate → ADP + H+ + phosphate + UDP-N-acetylmuramoyl-L-alanyl-D-gamma-glutamyl-meso-2,6-diaminopimelate | cytosol | 6.3.2.13 | g.1009.peg.1271 | -
UDP-N-acetylmuramoyl-L-alanyl-D-glutamyl-meso-2,6-diaminopimeloyl-D-alanyl-D-alanine synthetase | D-Alanyl-D-alanine + ATP + UDP-N-acetylmuramoyl-L-alanyl-D-gamma-glutamyl-meso-2,6-diaminopimelate → ADP + H+ + phosphate + UDP-N-acetylmuramoyl-L-alanyl-D-glutamyl-meso-2,6-diaminopimeloyl-D-alanyl-D-alanine | cytosol | 6.3.2.15 | g.1009.peg.1363 | -
phospho-N-acetylmuramoyl-pentapeptide-transferase (meso-2,6-diaminopimelate) | Undecaprenyl phosphate + UDP-N-acetylmuramoyl-L-alanyl-D-glutamyl-meso-2,6-diaminopimeloyl-D-alanyl-D-alanine → Undecaprenyl-diphospho-N-acetylmuramoyl-L-alanyl-D-glutamyl-meso-2,6-diaminopimeloyl-D-alanyl-D-alanine + UMP | cytosol | 2.7.8.13 | g.1009.peg.1896 | -
UDP-N-acetylglucosamine-N-acetylmuramyl-(pentapeptide)pyrophosphoryl-undecaprenol N-acetylglucosamine transferase | UDP-N-acetyl-alpha-D-glucosamine(2-) + Undecaprenyl-diphospho-N-acetylmuramoyl-L-alanyl-D-glutamyl-meso-2,6-diaminopimeloyl-D-alanyl-D-alanine → H+ + Undecaprenyl-diphospho-N-acetylmuramoyl-(N-acetylglucosamine)-L-ala-D-glu-meso-2,6-diaminopimeloyl-D-ala-D-ala + UDP | cytosol | 2.4.1.227 | g.1009.peg.1567 | -
glutamine synthetase (uaagmda) | ATP + Ammonium + Undecaprenyl-diphospho-N-acetylmuramoyl-(N-acetylglucosamine)-L-ala-D-glu-meso-2,6-diaminopimeloyl-D-ala-D-ala → ADP + H+ + phosphate + Undecaprenyl-diphospho-N-acetylmuramoyl-(N-acetylglucosamine)-L-alanyl-D-glutaminyl-meso-2,6-diaminopimeloyl-D-alanyl-D-alanine | cytosol | 6.3.1.2 | g.1009.peg.3561 | -
Peptidoglycan subunit synthesis | Peptidoglycan polymer (n-1 subunits) + H+ + Undecaprenyl-diphospho-N-acetylmuramoyl-(N-acetylglucosamine)-L-ala-D-glu-meso-2,6-diaminopimeloyl-D-ala-D-ala → Peptidoglycan polymer (n subunits) + CO2 + Undecaprenyl diphosphate | cytosol | - | g.1009.peg.821 or g.1009.peg.626 | -
undecaprenyl-diphosphatase | H2O + Undecaprenyl diphosphate → H+ + phosphate + Undecaprenyl phosphate | cytosol | 3.6.1.27 | g.1009.peg.1183 | -
UDP-N-acetylglucosamine:undecaprenylphosphate N-acetylglucosamine -1-phosphate transferase | UDP-N-acetyl-alpha-D-glucosamine(2-) + Undecaprenyl phosphate → UMP + Undecaprenyl diphospho N-acetyl-glucosamine | cytosol | 2.7.8.33 | g.1009.peg.2038 or g.1009.peg.843 | -
phospho-N-acetylmuramoyl-pentapeptide-transferase (gamma-glutamate) | UDP-N-acetylmuramoyl-L-alanyl-gamma-D-glutamyl-L-lysyl-D-alanyl-D-alanine + Undecaprenyl phosphate → Undecaprenyl-diphospho-N-acetylmuramoyl-L-alanyl-gamma-D-glutamyl-L-lysyl-D-alanyl-D-alanine + UMP | cytosol | 2.7.8.13 | g.1009.peg.1896 | -
UDP-N-acetylglucosamine-N-acetylmuramyl-(pentapeptide)pyrophosphoryl-undecaprenol N-acetylglucosamine transferase | Undecaprenyl-diphospho-N-acetylmuramoyl-L-alanyl-gamma-D-glutamyl-L-lysyl-D-alanyl-D-alanine + UDP-N-acetyl-alpha-D-glucosamine(2-) → H+ + Undecaprenyl-diphospho-N-acetylmuramoyl-(N-acetylglucosamine)-L-alanyl-gamma-D-glutamyl-L-lysyl-D-alanyl-D-alanine + UDP | cytosol | 2.4.1.227 | g.1009.peg.1567 | -
glutamine synthetase (uaaGgla) | ATP + Ammonium + Undecaprenyl-diphospho-N-acetylmuramoyl-(N-acetylglucosamine)-L-alanyl-gamma-D-glutamyl-L-lysyl-D-alanyl-D-alanine → ADP + H+ + phosphate + Undecaprenyl-diphospho-N-acetylmuramoyl-(N-acetylglucosamine)-L-alanyl-D-isoglutaminyl-L-lysyl-D-alanyl-D-alanine | cytosol | 6.3.1.2 | g.1009.peg.3561 | -
Undecaprenyl diphosphate synthase | Farnesyl diphosphate + 8 Isopentenyl diphosphate → 8 Diphosphate + Undecaprenyl diphosphate | cytosol | 2.5.1.31 | g.1009.peg.2299 | -
URFGTT | 2-Octaprenyl-6-methoxy-1,4-benzoquinone + S-Adenosyl-L-methionine → 2-Octaprenyl-3-methyl-6-methoxy-1,4-benzoquinone + S-Adenosyl-L-homocysteine + H+ | cytosol | 2.1.1.- | 349966.5.4126_13.peg | -

Genes: g.1009.peg.2038, g.1009.peg.843, g.1009.peg.1896, g.1009.peg.1251, g.1009.peg.1443, g.1009.peg.2542, g.1009.peg.209, g.1009.peg.772, 349966.5.1300_5_4.peg, g.1009.peg.3561, g.1009.peg.2236, g.1009.peg.545, g.1009.peg.1355, g.1009.peg.821, g.1009.peg.626, 349966.5.1016_3.peg, g.1009.peg.2718, g.1009.peg.2328, g.1009.peg.1271, g.1009.peg.1567, g.1009.peg.1761, g.1009.peg.1662, g.1009.peg.3160, g.1009.peg.1183, g.1009.peg.2299, g.1009.peg.1363, 349966.5.4126_13.peg

Subsystem: Cell wall biosynthesis